Clusters of the STRING functional association network
Organism: Streptococcus equinus

DNA damage, and DNA polymerase activity: xth, ligA, ARC33080.1, ARC33085.1, dinB, addA, rexB, uvrA, ARC33239.1, mutY, polA, recD2, ARC33323.1, ruvB, A6J79_02830, ARC33445.1, yaaA, recF, ARC33456.1, dnaA, ARC33458.1, ARC33459.1, ychF, pth, recO, mutS, mutL, ruvA, recA, polC, ARC33647.1, ARC33864.1, ARC33879.1, recR, ARC34112.1, nth, ARC34221.1, dnaX, ARC34331.1, ung, pcrA, dinG, uvrC, ARC34653.1, ARC34673.1, uvrB
DNA damage, and DNA polymerase activity: xth, ligA, ARC33085.1, dinB, addA, rexB, uvrA, ARC33239.1, mutY, polA, recD2, ARC33323.1, ruvB, ARC33456.1, dnaA, ARC33458.1, ARC33459.1, ychF, pth, mutS, mutL, ruvA, recA, polC, ARC33647.1, ARC33864.1, ARC33879.1, ARC34112.1, nth, ARC34221.1, dnaX, ung, pcrA, dinG, uvrC, ARC34653.1, ARC34673.1, uvrB
DNA damage, and DNA polymerase activity: xth, ligA, ARC33085.1, dinB, addA, rexB, uvrA, ARC33239.1, mutY, polA, recD2, ARC33323.1, ruvB, ARC33458.1, mutS, mutL, ruvA, recA, polC, ARC33647.1, ARC33864.1, ARC33879.1, ARC34112.1, nth, ARC34221.1, dnaX, ung, pcrA, dinG, uvrC, ARC34653.1, uvrB
Mismatch repair, and SOS response: ligA, ARC33085.1, dinB, uvrA, ARC33239.1, polA, ARC33323.1, ruvB, ARC33458.1, mutS, mutL, ruvA, recA, polC, ARC33647.1, ARC33864.1, ARC33879.1, ARC34112.1, ARC34221.1, dnaX, pcrA, dinG, uvrC, ARC34653.1, uvrB
DNA polymerase activity, and Single-stranded DNA binding: ARC33085.1, dinB, ARC33239.1, polA, ARC33323.1, ARC33458.1, mutS, mutL, recA, polC, ARC33647.1, ARC33864.1, ARC33879.1, ARC34112.1, ARC34221.1, dnaX, dinG, ARC34653.1
DNA polymerase activity, and DNA damage sensor activity: dinB, polA, ARC33458.1, mutS, mutL, recA, ARC33647.1, ARC33879.1, dinG, ARC34653.1
Mismatch repair, and 3-5 exonuclease activity: polA, ARC33458.1, mutS, mutL, dinG
DNA polymerase complex, and Helix-hairpin-helix motif: ARC33085.1, ARC33864.1, ARC34112.1, ARC34221.1, dnaX
Nucleotide excision repair, and Holliday junction helicase complex: ligA, uvrA, ruvB, ruvA, pcrA, uvrC, uvrB
Mixed, incl. Chromosome segregation, and Regulation of DNA replication: ARC33456.1, dnaA, ARC33459.1, ychF, pth, ARC34673.1
Bacterial nucleoid, and Peptidase M16 inactive domain: ARC33080.1, A6J79_02830, ARC33445.1, yaaA, recF, recO, recR
Ribonuclease HII, and Peptidase S24-like: ARC33250.1, ARC34747.1, rnhC, lepB, lepB-2, rnhB
Mixed, incl. DNA catabolic process, and Arginine binding: ARC34767.1, xseA, xseB, ARC34204.1, argR-2, recN, ARC34208.1, ARC34209.1, ARC34210.1, ARC34211.1
DNA catabolic process, and Arginine binding: xseA, xseB, ARC34204.1, argR-2, recN
Mixed, incl. Lipoteichoic acid metabolic process, and Mtb iron assimilation by chelation: dltD, dltC, dltB, dltA, ARC34515.1, ARC34516.1, ARC34517.1, ARC34518.1, ARC34519.1, ARC34521.1, prmC, prfA, ARC34616.1
Mixed, incl. Mtb iron assimilation by chelation, and RF-1 domain: ARC34516.1, ARC34517.1, ARC34518.1, ARC34519.1, ARC34521.1, prmC, prfA
Lipoteichoic acid metabolic process: dltD, dltC, dltB, dltA, ARC34616.1
Mixed, incl. AIG1 family, and RNA (guanine-N7)-methylation: ARC33433.1, mnmG, ARC33435.1, mnmA, ARC33437.1, rsmG, mnmE
DNA topoisomerase type II (double strand cut, ATP-hydrolyzing) activity, and Membrane: gyrB, parE, ARC33960.1, ARC33961.1, parC, gyrA
Mixed, incl. Lysin motif, and Acetyltransferase (GNAT) domain: ARC33439.1, A6J79_05030, ARC33800.1, ARC33801.1, ARC33802.1, ARC33803.1, pyrH, frr, ARC33806.1, ARC33807.1, ARC33808.1, ARC33809.1, ARC33810.1, ARC33811.1, ARC33812.1
Mixed, incl. Acetyltransferase (GNAT) domain, and Region found in RelA / SpoT proteins: A6J79_05030, ARC33800.1, ARC33801.1, ARC33802.1, ARC33803.1
Mixed, incl. Lysin motif, and K homology RNA-binding domain: ARC33439.1, ARC33808.1, ARC33809.1, ARC33810.1, ARC33811.1, ARC33812.1
Mixed, incl. Chromosome segregation, and RNA phosphodiester bond hydrolysis: ARC32992.1, ARC33288.1, rnpA, ARC33656.1, ARC33657.1, ARC33661.1, murI, ARC33663.1, ARC33664.1, ARC33665.1, ARC33666.1, scpA, scpB, ARC33669.1, ARC33670.1, ARC34010.1, smc
Mixed, incl. Chromosome partition, and DNA integration: ARC33661.1, murI, ARC33663.1, ARC33664.1, ARC33665.1, ARC33666.1, scpA, scpB, ARC33669.1, ARC34010.1, smc
Mixed, incl. DNA integration, and Amino-acid racemase activity: murI, ARC33663.1, ARC33664.1, ARC33665.1, ARC33666.1
Mixed, incl. Ribosome assembly, and NAD biosynthetic process: ARC33098.1, ARC33099.1, tmcAL, ARC33101.1, rsfS, ARC33103.1, ARC33104.1, nadD, yhbY, ARC33107.1, ARC33108.1, ARC33109.1, ARC33111.1
Ribosome assembly, and NAD biosynthetic process: rsfS, ARC33103.1, ARC33104.1, nadD, yhbY
Mixed, incl. tRNA threonylcarbamoyladenosine modification, and Mechanosensitive ion channel activity: ARC33155.1, ARC33254.1, ARC33255.1, tsaD, rimI, tsaB, ARC33259.1, rnj, ARC33564.1, ARC33582.1, ARC33724.1, ARC33725.1, ARC33726.1, ARC33727.1, rny, ARC33865.1, ARC33866.1, rsmI, ARC33868.1, mscL
Mixed, incl. tRNA threonylcarbamoyladenosine modification, and 5-3 exonuclease activity: ARC33254.1, ARC33255.1, tsaD, rimI, tsaB, ARC33259.1, rnj, ARC33724.1, ARC33725.1, ARC33726.1, ARC33727.1
tRNA threonylcarbamoyladenosine modification, and Protein acylation: ARC33254.1, ARC33255.1, tsaD, rimI, tsaB, ARC33725.1
Mixed, incl. mRNA catabolic process, and rRNA (cytosine) methyltransferase activity: rny, ARC33865.1, ARC33866.1, rsmI, ARC33868.1
Ribosome: rpsP, efp, rpsR, rpsF, fusA, rpsG, rpsL, rpmH, rplA, rplK, rplQ, rpsK, rpsM, rpmJ, infA, rplO, rpmD, rpsE, rplR, rplF, rpsH, rpsN, rplE, rplX, rplN, rpsQ, rpmC, rplP, rpsC, rplV, rpsS, rplB, rplW, rplD, rplC, rpsJ, rpmB, rpmF, rpsD, rplI, rpsB, tsf, rplM, rpsI, rpsO, infB, hpf, rplU, rpmA, tuf, rplJ, rplL, ARC33965.1, rplS, rpmI, rplT, rpsT, rpmE2, rpsU
Cell division, and Carboxypeptidase activity: murB, murA, murF, ddl, mraY, ARC33185.1, ftsL, rsmH, ARC33345.1, ARC33463.1, ARC33469.1, mreD, ARC33471.1, ARC33519.1, ARC33520.1, ARC33554.1, ARC33621.1, ARC33643.1, murC, ARC34757.1, ARC33829.1, ARC33858.1, ARC33983.1, murD, murG, divIB, ftsA, ftsZ, ARC34127.1, sepF, ARC34763.1, ARC34129.1, ARC34130.1, ARC34190.1, murA-2, ftsE, ARC34277.1
Peptidoglycan biosynthesis, and Reproduction: murB, murA, murF, ddl, mraY, ARC33185.1, ftsL, rsmH, ARC33345.1, ARC33463.1, ARC33519.1, ARC33520.1, ARC33554.1, ARC33621.1, ARC33643.1, murC, ARC34757.1, ARC33829.1, ARC33858.1, ARC33983.1, murD, murG, divIB, ftsA, ftsZ, ARC34127.1, sepF, ARC34763.1, ARC34129.1, ARC34130.1, ARC34190.1, murA-2
Peptidoglycan biosynthesis: murB, murA, murF, ddl, mraY, ARC33185.1, ARC33345.1, ARC33519.1, ARC33520.1, ARC33554.1, ARC33621.1, ARC33643.1, murC, ARC34757.1, ARC33829.1, ARC33858.1, ARC33983.1, murD, murG, ARC34190.1, murA-2
Peptidoglycan synthesis: murB, murA, murF, ddl, mraY, murC, ARC33858.1, murD, murG, murA-2
Peptidoglycan synthesis: murB, murA, ddl, murC, murA-2
Mur ligase family, glutamate ligase domain, and Cell cycle protein: murF, mraY, ARC33858.1, murD, murG
Carboxypeptidase activity, and Penicillin-binding Protein dimerisation domain: ARC33185.1, ARC33345.1, ARC33519.1, ARC33520.1, ARC33554.1, ARC33621.1, ARC33643.1, ARC34757.1, ARC33829.1, ARC33983.1
Penicillin binding protein transpeptidase domain: ARC33185.1, ARC33345.1, ARC33621.1, ARC33643.1, ARC33983.1
